A KEGG organism pathway
Organism: Chionomys nivalis (European snow vole) (Eukaryotes > Animals > Mammals > Rodents)
Genes are placed on KEGG's reference pathway by orthology. The organism may not use every step.
Only part of this genome's gene assignments is listed here.

Interactions and regulation (reference wiring, genes placed by orthology)
* Key: -> activation, -| inhibition, => induced expression, =| repressed expression, --- binding, -+- dissociation, ..> indirect effect, -/- lost interaction, ... state change.
* Abl1/Bcr -> Grb2; Stat5b/130877254 [STAT5A]
* Abl1/Bcr -> the complex of Crkl/Crk + Cbl; Shc1 group (Shc1, Shc2, Shc3, Shc4) (phosphorylation)
* Abl1/Bcr ..> Myc
* the complex of Crkl/Crk + Cbl -> Pik3ca group (Pik3ca, Pik3cb, Pik3cd, Pik3r2, Pik3r3, Pik3r1)
* Pik3ca group is linked to Akt2/Akt3/Akt1 via Phosphatidylinositol-3,4,5-trisphosphate
* Akt2/Akt3/Akt1 -> Chuk/Ikbkb/Ikbkg; Mdm2 (phosphorylation)
* Akt2/Akt3/Akt1 -| Bad; Cdkn1b (phosphorylation)
* Bad -| Bcl2l1
* Chuk/Ikbkb/Ikbkg phosphorylates Nfkbia
* Mdm2 -| Tp53
* Grb2 -> Gab2; Sos2/Sos1
* Gab2 -> Pik3ca group; Ptpn11
* Sos2/Sos1 -> Hras/Kras/Nras
* Hras/Kras/Nras -> Braf/Raf1/Araf
* Braf/Raf1/Araf -> Map2k1 (phosphorylation)
* Map2k1 -> Mapk1/Mapk3 (phosphorylation)
* Stat5b/130877254 [STAT5A] => Bcl2l1
* Nfkb1/Rela -+- Nfkbia
* Tp53 => Cdkn1a
* Cdkn1a -| the complex of Cdk4/Cdk6 + Ccnd1
* the complex of Cdk4/Cdk6 + Ccnd1 phosphorylates Rb1
* Tp53 -/- Cdkn1a; Gadd45a group (Gadd45a, Gadd45g, 130875969 [GADD45], 130875973 [GADD45]); Bax; Bak1; Ddb2; Polk
* E2f1/E2f2/E2f3 -+- Rb1
* Tgfb1/Tgfb2/Tgfb3 -> the complex of Tgfbr2 + Tgfbr1
* the complex of Tgfbr2 + Tgfbr1 -> Smad3 (phosphorylation)
* Smad4 --- Smad3
* Mecom -> the complex of Hdac2/Hdac1 + Ctbp1/Ctbp2
* Mecom/Runx1 -> the complex of Hdac2/Hdac1 + Ctbp1/Ctbp2

Genes
* Pik3ca (130865845): phosphatidylinositol-4,5-bisphosphate 3-kinase catalytic subunit alpha/beta/delta [K00922; EC 2.7.1.153]
* Pik3cb (130873443): phosphatidylinositol-4,5-bisphosphate 3-kinase catalytic subunit alpha/beta/delta [K00922; EC 2.7.1.153]
* Pik3cd (130883854): phosphatidylinositol-4,5-bisphosphate 3-kinase catalytic subunit alpha/beta/delta [K00922; EC 2.7.1.153]
* Cdk4 (130866236): cyclin-dependent kinase 4 [K02089; EC 2.7.11.22]
* Cdk6 (130875576): cyclin-dependent kinase 6 [K02091; EC 2.7.11.22]
* Bad (130879614): Bcl-2-antagonist of cell death [K02158]
* Bax (130868963): apoptosis regulator BAX [K02159]
* Nfkb1 (130889425): nuclear factor NF-kappa-B p105 subunit [K02580]
* Pik3r2 (130862594): phosphoinositide-3-kinase regulatory subunit alpha/beta/delta [K02649]
* Pik3r3 (130883455): phosphoinositide-3-kinase regulatory subunit alpha/beta/delta [K02649]
* Pik3r1 (130887180): phosphoinositide-3-kinase regulatory subunit alpha/beta/delta [K02649]
* Hras (130879458): GTPase HRas [K02833]
* Sos2 (130882494): son of sevenless [K03099]
* Sos1 (130889027): son of sevenless [K03099]
* Polk (130887596): DNA polymerase kappa [K03511; EC 2.7.7.7]
* Grb2 (130878630): growth factor receptor-bound protein 2 [K04364]
* Braf (130870539): B-Raf proto-oncogene serine/threonine-protein kinase [K04365; EC 2.7.11.1]
* Raf1 (130886275): RAF proto-oncogene serine/threonine-protein kinase [K04366; EC 2.7.11.1]
* Map2k1 (130872680): mitogen-activated protein kinase kinase 1 [K04368; EC 2.7.12.2]
* Mapk1 (130870805): mitogen-activated protein kinase 1/3 [K04371; EC 2.7.11.24]
* Mapk3 (130879475): mitogen-activated protein kinase 1/3 [K04371; EC 2.7.11.24]
* Myc (130888735): Myc proto-oncogene protein [K04377]
* Tgfbr2 (130873049): TGF-beta receptor type-2 [K04388; EC 2.7.11.30]
* 130875969: growth arrest and DNA-damage-inducible protein [K04402]
* 130875973: growth arrest and DNA-damage-inducible protein [K04402]
* Gadd45a (130878109): growth arrest and DNA-damage-inducible protein [K04402]
* Gadd45g (130885943): growth arrest and DNA-damage-inducible protein [K04402]
* Crkl (130871854): C-crk adapter molecule crk [K04438]
* Crk (130877412): C-crk adapter molecule crk [K04438]
* Tp53 (130878343): tumor protein p53 [K04451]
* Akt2 (130862153): RAC serine/threonine-protein kinase [K04456; EC 2.7.11.1]
* Akt3 (130874822): RAC serine/threonine-protein kinase [K04456; EC 2.7.11.1]
* Akt1 (130882484): RAC serine/threonine-protein kinase [K04456; EC 2.7.11.1]
* Mecom (130866002): [histone H3]-lysine9 N-methyltransferase (ecotropic virus integration site 1 protein) [K04462; EC 2.1.1.367]
* Chuk (130879371): inhibitor of nuclear factor kappa-B kinase subunit alpha [K04467; EC 2.7.11.10]
* Ctbp1 (130876047): C-terminal binding protein [K04496; EC 1.1.1.428]
* Ctbp2 (130879059): C-terminal binding protein [K04496; EC 1.1.1.428]
* Smad4 (130886557): mothers against decapentaplegic homolog 4 [K04501]
* Ccnd1 (130880652): G1/S-specific cyclin-D1 [K04503]
* Bcl2l1 (130881882): Bcl-2-like 1 (apoptosis regulator Bcl-X) [K04570]
* Tgfbr1 (130887801): TGF-beta receptor type-1 [K04674; EC 2.7.11.30]
* Cbl (130873663): E3 ubiquitin-protein ligase CBL [K04707; EC 2.3.2.27]
* Nfkbia (130882516): NF-kappa-B inhibitor alpha [K04734]
* Rela (130880360): transcription factor p65 [K04735]
* Hdac2 (130870088): histone deacetylase 1/2 [K06067; EC 3.5.1.98]
* Hdac1 (130883784): histone deacetylase 1/2 [K06067; EC 3.5.1.98]
* Shc1 (130889391): SHC-transforming protein 1 [K06279]
* Rb1 (130884647): retinoblastoma-associated protein [K06618]
* Abl1 (130864440): abelson tyrosine-protein kinase 1 [K06619; EC 2.7.10.2]
* E2f3 (130886126): transcription factor E2F3 [K06620]
* Cdkn1b (130885751): cyclin-dependent kinase inhibitor 1B [K06624]
* Cdkn1a (130861908): cyclin-dependent kinase inhibitor 1A [K06625]
* Mdm2 (130866579): E3 ubiquitin-protein ligase Mdm2 [K06643; EC 2.3.2.27]
* Ikbkb (130862735): inhibitor of nuclear factor kappa-B kinase subunit beta [K07209; EC 2.7.11.10]
* Ikbkg (130867268): inhibitor of nuclear factor kappa-B kinase subunit gamma [K07210]
* Ptpn11 (130871063): tyrosine-protein phosphatase non-receptor type 11 [K07293; EC 3.1.3.48]
* Kras (130872316): GTPase KRas [K07827]
* Nras (130889791): GTPase NRas [K07828]
* Gab2 (130865343): GRB2-associated-binding protein 2 [K08091]
* Runx1 (130872028): runt-related transcription factor 1 [K08367]
* Araf (130867974): A-Raf proto-oncogene serine/threonine-protein kinase [K08845; EC 2.7.11.1]
* Bcr (130890578): breakpoint cluster region protein [K08878; EC 2.7.11.1]
* E2f2 (130883296): transcription factor E2F2 [K09389]
* Ddb2 (130881215): DNA damage-binding protein 2 [K10140]
* 130877254: signal transducer and activator of transcription 5A [K11223]
* Stat5b (130877112): signal transducer and activator of transcription 5B [K11224]
* Tgfb1 (130870486): transforming growth factor beta-1 [K13375]
* Tgfb2 (130874758): transforming growth factor beta-2 [K13376]
* Tgfb3 (130882534): transforming growth factor beta-3 [K13377]
* Bak1 (130862445): Bcl-2 homologous antagonist/killer [K14021]
* Shc2 (130875808): SHC-transforming protein 2 [K17447]
* Shc3 (130886139): SHC-transforming protein 3 [K17448]
* Shc4 (130881688): SHC-transforming protein 4 [K17449]
* E2f1 (130881476): transcription factor E2F1 [K17454]
* Smad3 (130872473): mothers against decapentaplegic homolog 3 [K23605]

Name of this pathway: Chronic myeloid leukemia - Chionomys nivalis (European snow vole)
KEGG pathway cnl05220
Class: Human Diseases > Cancer: specific types

Chronic myeloid leukemia (CML) is a clonal myeloproliferative disorder of a pluripotent stem cell. The natural history of CML has a triphasic clinical course comprising of an initial chronic phase (CP), which is characterized by expansion of functionally normal myeloid cells, followed by an accelerated phase (AP) and finally a more aggressive blast phase (BP), with loss of terminal differentiation capacity. On the cellular level, CML is associated with a specific chromosome abnormality, the t(9; 22) reciprocal translocation that forms the Philadelphia (Ph) chromosome. The Ph chromosome is the result of a molecular rearrangement between the c-ABL proto-oncogene on chromosome 9 and the BCR (breakpoint cluster region) gene on chromosome 22. The BCR/ABL fusion gene encodes p210 BCR/ABL, an oncoprotein, which, unlike the normal p145 c-Abl, has constitutive tyrosine kinase activity and is predominantly localized in the cytoplasm. While fusion of c-ABL and BCR is believed to be the primary cause of the chronic phase of CML, progression to blast crisis requires other molecular changes. Common secondary abnormalities include mutations in TP53, RB, and p16/INK4A, or overexpression of genes such as EVI1. Additional chromosome translocations are also observed,such as t(3;21)(q26;q22), which generates AML1-EVI1.
